Organism: Toxoplasma gondii ME49. Proteins placed by automatic annotation (unreviewed entries).

Sub-pathway: AMP from IMP
Step 1 of 2: adenylosuccinate synthase (EC 6.3.4.4). Genes: TGME49_279450 (A0A125YFR1)
  IMP + L-aspartate + GTP = N(6)-(1,2-dicarboxyethyl)-AMP + GDP + phosphate + 2 H(+) [RHEA:15753]
Step 2 of 2: adenylosuccinate lyase (EC 4.3.2.2). Genes: TGME49_263190 (S8F847)
  (2S)-2-[5-amino-1-(5-phospho-beta-D-ribosyl)imidazole-4-carboxamido]succinate = 5-amino-1-(5-phospho-beta-D-ribosyl)imidazole-4-carboxamide + fumarate [RHEA:23920]
  N(6)-(1,2-dicarboxyethyl)-AMP = fumarate + AMP [RHEA:16853]

Pathway: AMP biosynthesis via de novo pathway (purine metabolism) in Toxoplasma gondii ME49.
